# Adenine and Adenosine Salvage III (PW548911)

Organism: Neisseria cinerea ATCC 14685
Category: Metabolic
Propagated by homology from PW002072

## Description
Adenosine is first incorporated into the cytosol through either a nupG or a nupC transporter. Once in the cytosol, adenosine is degraded into adenine by reacting with a water and a adenosine nucleosidase, releasing a D-ribofuranose and a adenine. The adenine then reacts with a PRPP through a adenine phosphoribosyltransferase resulting in the release of a pyrophosphate and an AMP . The AMP in turn reacts with a water molecule through a AMP nucleosidase resulting in the release of a D-ribofuranose 5-phosphate and a adenine.

## Reactions among these elements
1. Adenosine monophosphate + Pyrophosphate <=> Adenine + Phosphoribosyl pyrophosphate; enzyme: Adenine phosphoribosyltransferase, adenine phosphoribosyltransferase
2. Adenosine + Water => β-D-ribofuranose + Adenine; enzyme: riboflavin synthase

## Proteins
Uncharacterized protein; Transporter; riboflavin synthase; Adenine phosphoribosyltransferase;  5'-methylthioadenosine/S-adenosylhomocysteine nucleosidase

## Genes in the diagram
NEICINOT_03626, NEICINOT_04178, ribE, apt, mtnN

## Compounds and other labels in the diagram
Adenine; Adenosine; Adenosine monophosphate; D-Ribose 5-phosphate; Hydrogen Ion; Magnesium; Phosphoribosyl pyrophosphate; Pyrophosphate; Water; β-D-ribofuranose